L-leucine biosynthesis in Streptomyces broussonetiae

Class: Amino-acid biosynthesis. Proteins placed by automatic annotation (unreviewed entries).

Sub-pathway: L-leucine from 3-methyl-2-oxobutanoate
Step 1 of 4: 2-isopropylmalate synthase (EC 2.3.3.13). Genes: leuA (GQF42_15705, A0A6I6N278)
  3-methyl-2-oxobutanoate + acetyl-CoA + H2O = (2S)-2-isopropylmalate + CoA + H(+) [RHEA:21524]
Step 2 of 4: 3-isopropylmalate dehydratase (EC 4.2.1.33). Genes: leuC (GQF42_30535, A0A6I6NDQ4), leuD (GQF42_30540, A0A6I6NFN3)
  (2R,3S)-3-isopropylmalate = (2S)-2-isopropylmalate [RHEA:32287]
Step 3 of 4: 3-isopropylmalate dehydrogenase (EC 1.1.1.85). Genes: leuB (GQF42_30340, A0A6I6NDM3)
  (2R,3S)-3-isopropylmalate + NAD(+) = 4-methyl-2-oxopentanoate + CO2 + NADH [RHEA:32271]
Step 4 of 4: branched-chain-amino-acid transaminase (EC 2.6.1.42). Genes: ilvE (GQF42_41555, A0A6I6NEX5)
  L-isoleucine + 2-oxoglutarate = (S)-3-methyl-2-oxopentanoate + L-glutamate [RHEA:24801]
  L-leucine + 2-oxoglutarate = 4-methyl-2-oxopentanoate + L-glutamate [RHEA:18321]
  L-valine + 2-oxoglutarate = 3-methyl-2-oxobutanoate + L-glutamate [RHEA:24813]
Step 4 of 4: branched-chain-amino-acid transaminase (EC 2.6.1.42). Genes: GQF42_30345 (A0A6I6NFJ3)
  L-isoleucine + 2-oxoglutarate = (S)-3-methyl-2-oxopentanoate + L-glutamate [RHEA:24801]
  L-valine + 2-oxoglutarate = 3-methyl-2-oxobutanoate + L-glutamate [RHEA:24813]
  L-leucine + 2-oxoglutarate = 4-methyl-2-oxopentanoate + L-glutamate [RHEA:18321]
